Organism: Oryza sativa Japonica Group
Source: MapMan bin assignment (MapMan store resource 541)

Genes assigned to this bin (3):
- LOC4341421 (UDP-galactose/UDP-glucose transporter 3)
- LOC4337618 (UDP-galactose/UDP-glucose transporter 5)
- LOC4331414 (UDP-galactose/UDP-glucose transporter 2)

MapMan bin: Solute transport > carrier-mediated transport > DMT superfamily > NST-TPT group > nucleotide sugar transporter (UTR1/5)
Identifier: 24.2.1.1.5
Parent bin: Solute transport > carrier-mediated transport > DMT superfamily > NST-TPT group
